Carbohydrate-active enzymes of one genome, by CAZy family (JGI protein ids).
Glycoside Hydrolases (GH) in 65 proteins; GlycosylTransferases (GT) in 73 proteins; Carbohydrate Esterases (CE) in 2 proteins; Auxiliary Activitys (AA) in 10 proteins; Carbohydrate-Binding Modules (CBM) in 9 proteins

GH2
  54610
GH3
  55191
  54378
  57474
GH5
  59283
  59319
  60350
  56635
  58674
GH13
  56593
  55315
GH13+GH133
  57111
GH15
  57426
GH16
  56912
  57842
  56186
  57630
  57843
  56580
GH17
  58970
  59275
  56852
  56762
  56515
GH18
  54377
  55251
  58231
  56517
GH20
  56468
GH31
  60027
  56163
  60002
GH37
  54412
GH38
  56862
GH47
  58407
  59389
GH63
  57195
GH65
  59689
GH72
  56638
  56658
GH72+CBM43
  57058
  59063
  59259
GH76
  57502
  58170
  58094
GH81
  59385
  55868
GH92
  54902
GH125
  55546
GH130
  54879
GH132
  57715
  55790
  60338
GHnc
  59339
  58051
  58969
  56366
  57621
  58981
  60278
  58982
GT1
  59036
  59117
  54554
GT2
  55569
  57372
  59783
  60263
  54609
  55158
GT3
  54432
GT4
  56086
  54730
  55924
GT8
  57904
  58512
  59168
GT15
  58471
  57475
  54842
  57473
  59414
GT20
  54876
  59358
  59026
GT21
  56828
GT22
  58333
  59718
  56603
  55587
GT24
  57579
GT32
  58890
  55842
  57869
GT33
  57185
GT34
  56680
  59263
GT35
  55411
GT39
  57078
  58607
  55580
  55222
GT48
  54438
  59265
  59565
GT50
  56837
GT57
  57478
  54973
GT58
  56115
GT59
  57800
GT62
  58004
  55987
  58834
  57862
GT66
  58201
GT71
  57077
  59981
  59503
  57824
  55646
  56377
  58164
  54843
  54801
  56383
  60042
  60003
GT76
  59441
GT91
  56759
  59512
  57625
  56009
  56017
  58382
CE4
  54389
CE9
  56139
AA1
  55757
  55756
  55758
  55755
  56185
AA2
  57535
AA6
  58841
  54849
  58677
  54848
CBM18+GH16
  57465
CBM21
  55385
  59148
CBM48
  58895
  60372
CBM48+GH13
  56026

Together, these records describe Candida albicans SC5314 (Canalb1).